MapMan bin: Protein translocation > chloroplast > thylakoid membrane SRP insertion system > membrane insertase (ALB3/ALB4)
Species: Brassica napus
Database: MapMan bin assignment (PLAZA 5.0)
Identifier: 23.1.7.5
Parent bin: Protein translocation > chloroplast > thylakoid membrane SRP insertion system

Genes assigned to this bin (7):
C07p18160 C05p25690 A09p38820 A09p38810 A07p12200 A04p21870 C04p58000
